Organism: Solanum tuberosum
Source: MapMan bin assignment (Mercator4 v7, UniTato)

Genes assigned to this bin (1):
- Soltu.DM.03G019010

MapMan bin: Protein translocation > nucleus > nuclear pore complex (NPC) > transmembrane ring > nucleoporin *(NDC1)
Identifier: 23.5.1.4.2
Parent bin: Protein translocation > nucleus > nuclear pore complex (NPC) > transmembrane ring
